N-Glycan biosynthesis - Lineus longissimus (bootlace worm)
KEGG pathway llon00510
Organism: Lineus longissimus (bootlace worm) (Eukaryotes > Animals > other Protostomes > Ribbon worms)
Derived from the reference map by orthology, which does not show that the pathway is active here.
Class: Metabolism > Glycan biosynthesis and metabolism

N-glycans or asparagine-linked glycans are major constituents of glycoproteins in eukaryotes. N-glycans are covalently attached to asparagine with the consensus sequence of Asn-X-Ser/Thr by an N-glycosidic bond, GlcNAc b1- Asn. Biosynthesis of N-glycans begins on the cytoplasmic face of the ER membrane with the transferase reaction of UDP-GlcNAc and the lipid-like precursor P-Dol (dolichol phosphate) to generate GlcNAc a1- PP-Dol. After sequential addition of monosaccharides by ALG glycosyltransferases, the N-glycan precursor is attached by the OST (oligosaccharyltransferase) complex to the polypeptide chain that is being synthesized and translocated through the ER membrane. The protein-bound N-glycan precursor is subsequently trimmed, extended, and modified in the ER and Golgi by a complex series of reactions catalyzed by membrane-bound glycosidases and glycosyltransferases. N-glycans thus synthesized are classified into three types: high-mannose type, complex type, and hybrid type. Defects in N-glycan biosynthesis lead to a variety of human diseases known as congenital disorders of glycosylation.

N-glycan precursor biosynthesis (module M00055, complete in this genome)
(1) Dolichyl phosphate => N-Acetyl-D-glucosaminyldiphosphodolichol. UDP-N-acetyl-alpha-D-glucosamine + Dolichyl phosphate <=> UMP + N-Acetyl-D-glucosaminyldiphosphodolichol (R05969, EC 2.7.8.15). Catalysed by UDP-N-acetylglucosamine--dolichyl-phosphate N-acetylglucosaminephosphotransferase: 135495516.
(2) N-Acetyl-D-glucosaminyldiphosphodolichol => N,N'-Chitobiosyldiphosphodolichol. UDP-N-acetyl-D-glucosamine + N-Acetyl-D-glucosaminyldiphosphodolichol <=> UDP + N,N'-Chitobiosyldiphosphodolichol (R05970, EC 2.4.1.141). Catalysed by beta-1,4-N-acetylglucosaminyltransferase: 135498749; beta-1,4-N-acetylglucosaminyltransferase: 135486620.
(3) N,N'-Chitobiosyldiphosphodolichol => (GlcNAc)2 (Man)1 (PP-Dol)1. GDP-D-mannose + N,N'-Chitobiosyldiphosphodolichol <=> GDP + G00003 (R05972, EC 2.4.1.142). Catalysed by beta-1,4-mannosyltransferase: 135495619.
(4) (GlcNAc)2 (Man)1 (PP-Dol)1 => (GlcNAc)2 (Man)2 (PP-Dol)1. GDP-D-mannose + G00003 <=> GDP + G00004 (R05973, EC 2.4.1.132). Catalysed by alpha-1,3/alpha-1,6-mannosyltransferase: 135486333.
(5) (GlcNAc)2 (Man)2 (PP-Dol)1 => (GlcNAc)2 (Man)3 (PP-Dol)1. GDP-D-mannose + G00004 <=> GDP + G00005 (R06238, EC 2.4.1.257). Catalysed by alpha-1,3/alpha-1,6-mannosyltransferase: 135486333.
(6) (GlcNAc)2 (Man)3 (PP-Dol)1 => (GlcNAc)2 (Man)4 (PP-Dol)1. G00005 + GDP-D-mannose <=> G10526 + GDP (R06127, EC 2.4.1.131). Catalysed by alpha-1,2-mannosyltransferase: 135493089.
(7) (GlcNAc)2 (Man)4 (PP-Dol)1 => (GlcNAc)2 (Man)5 (PP-Dol)1. G10526 + GDP-D-mannose <=> G00006 + GDP (R06128, EC 2.4.1.131). Catalysed by alpha-1,2-mannosyltransferase: 135493089.
(8) (GlcNAc)2 (Man)5 (PP-Dol)1 => (GlcNAc)2 (Man)6 (PP-Dol)1. Dolichyl phosphate D-mannose + G00006 <=> Dolichyl phosphate + G10595 (R06258, EC 2.4.1.258). Catalysed by alpha-1,3-mannosyltransferase: 135496825.
(9) (GlcNAc)2 (Man)6 (PP-Dol)1 => (GlcNAc)2 (Man)7 (PP-Dol)1. Dolichyl phosphate D-mannose + G10595 <=> Dolichyl phosphate + G10596 (R06259, EC 2.4.1.259). Catalysed by alpha-1,2-mannosyltransferase: 135494502.
(10) (GlcNAc)2 (Man)7 (PP-Dol)1 => (GlcNAc)2 (Man)8 (PP-Dol)1. Dolichyl phosphate D-mannose + G10596 <=> Dolichyl phosphate + G10597 (R06260, EC 2.4.1.260). Catalysed by alpha-1,6-mannosyltransferase: 135491070.
(11) (GlcNAc)2 (Man)8 (PP-Dol)1 => (GlcNAc)2 (Man)9 (PP-Dol)1. Dolichyl phosphate D-mannose + G10597 <=> Dolichyl phosphate + G00007 (R06261, EC 2.4.1.261). Catalysed by alpha-1,2-mannosyltransferase: 135494502.
(12) From the substrate of step 1: Dolichyl phosphate => Dolichyl beta-D-glucosyl phosphate. UDP-glucose + Dolichyl phosphate <=> UDP + Dolichyl beta-D-glucosyl phosphate (R01005, EC 2.4.1.117). Catalysed by dolichyl-phosphate beta-glucosyltransferase: 135493379.
(13) Dolichyl beta-D-glucosyl phosphate + (GlcNAc)2 (Man)9 (PP-Dol)1 => (Glc)1 (GlcNAc)2 (Man)9 (PP-Dol)1. Dolichyl D-glucosyl phosphate + G00007 <=> Dolichyl phosphate + G10598 (R06262, EC 2.4.1.267). Catalysed by alpha-1,3-glucosyltransferase: 135486374.
(14) (Glc)1 (GlcNAc)2 (Man)9 (PP-Dol)1 => (Glc)2 (GlcNAc)2 (Man)9 (PP-Dol)1. Dolichyl D-glucosyl phosphate + G10598 <=> Dolichyl phosphate + G10599 (R06263, EC 2.4.1.265). Catalysed by alpha-1,3-glucosyltransferase: 135493815.
(15) (Glc)2 (GlcNAc)2 (Man)9 (PP-Dol)1 => (Glc)3 (GlcNAc)2 (Man)9 (PP-Dol)1. Dolichyl D-glucosyl phosphate + G10599 <=> Dolichyl phosphate + G00008 (R06264, EC 2.4.1.256). Catalysed by alpha-1,2-glucosyltransferase: 135490648.

N-glycan precursor trimming (module M00073, complete in this genome)
(1) (Glc)3 (GlcNAc)2 (Man)9 (Asn)1 => (Glc)2 (GlcNAc)2 (Man)9 (Asn)1. H2O + G00009 <=> beta-D-Glucose + G00171 (R05979, EC 3.2.1.106). Catalysed by mannosyl-oligosaccharide glucosidase: 135489078.
(2) (Glc)2 (GlcNAc)2 (Man)9 (Asn)1 => (Glc)1 (GlcNAc)2 (Man)9 (Asn)1. H2O + G00171 <=> D-Glucose + G00010 (R05980, EC 3.2.1.207). Catalysed by mannosyl-oligosaccharide alpha-1,3-glucosidase: 135503596.
(3) (Glc)1 (GlcNAc)2 (Man)9 (Asn)1 => (GlcNAc)2 (Man)9 (Asn)1. H2O + G00010 <=> D-Glucose + G00011 (R05981, EC 3.2.1.207). Catalysed by mannosyl-oligosaccharide alpha-1,3-glucosidase: 135503596.
(4) (GlcNAc)2 (Man)9 (Asn)1 => (GlcNAc)2 (Man)8 (Asn)1. H2O + G00011 <=> D-Mannose + G10694 (R06722, EC 3.2.1.209). Catalysed by endoplasmic reticulum Man9GlcNAc2 1,2-alpha-mannosidase: 135501415.
(5) (GlcNAc)2 (Man)8 (Asn)1 => (GlcNAc)2 (Man)5 (Asn)1. G10694 + 3 H2O <=> G00012 + 3 D-Mannose (R12479, EC 3.2.1.113). Catalysed by mannosyl-oligosaccharide alpha-1,2-mannosidase: 135488034.

N-glycan biosynthesis, complex type (module M00075, partly present)
(1) (GlcNAc)3 (Man)5 (Asn)1 => (GlcNAc)3 (Man)3 (Asn)1. G00013 + 2 H2O <=> G00014 + 2 alpha-D-Mannose (R05984, EC 3.2.1.114). Catalysed by alpha-mannosidase II: 135484178, 135484882, 135485130, 135498633.
(2) (GlcNAc)3 (Man)3 (Asn)1 => (GlcNAc)4 (Man)3 (Asn)1. UDP-N-acetyl-D-glucosamine + G00014 <=> UDP + G00015 (R05985, EC 2.4.1.143). Catalysed by alpha-1,6-mannosyl-glycoprotein beta-1,2-N-acetylglucosaminyltransferase: 135489355.
(3) (GlcNAc)4 (Man)3 (Asn)1 => (GlcNAc)5 (Man)3 (Asn)1. Reaction R05986. No gene is listed for this step.
(4) From the product of step 2: (GlcNAc)4 (Man)3 (Asn)1 => (GlcNAc)5 (Man)3 (Asn)1. UDP-N-acetyl-D-glucosamine + G00015 <=> UDP + G00020 (R05987, EC 2.4.1.145). Catalysed by alpha-1,3-mannosylglycoprotein beta-1,4-N-acetylglucosaminyltransferase A/B: 135493553.
(5) (GlcNAc)5 (Man)3 (Asn)1 => (GlcNAc)6 (Man)3 (Asn)1. UDP-N-acetyl-D-glucosamine + G00020 <=> UDP + G00021 (R05991, EC 2.4.1.155). Catalysed by alpha-1,3(6)-mannosylglycoprotein beta-1,6-N-acetyl-glucosaminyltransferase: 135499470.
(6) (GlcNAc)6 (Man)3 (Asn)1 => (GlcNAc)7 (Man)3 (Asn)1. UDP-N-acetyl-D-glucosamine + G00021 <=> UDP + G00022 (R05992, EC 2.4.1.201). Catalysed by alpha-1,3-mannosylglycoprotein beta-1,4-N-acetylglucosaminyltransferase C: 135492854.
(7) From the product of step 2: (GlcNAc)4 (Man)3 (Asn)1 => Core fucose. GDP-L-fucose + G00015 <=> GDP + Core fucose (R05988, EC 2.4.1.68). Catalysed by glycoprotein 6-alpha-L-fucosyltransferase: 135484372.
(8) Core fucose => (Gal)2 (GlcNAc)4 (LFuc)1 (Man)3 (Asn)1. 2 UDP-D-galactose + Core fucose <=> 2 UDP + G00017 (R05989, EC 2.4.1.38). Catalysed by beta-1,4-galactosyltransferase 1: 135492607, 135499317, 135499712.
(9) (Gal)2 (GlcNAc)4 (LFuc)1 (Man)3 (Asn)1 => DS 3. Reaction R05990. No gene is listed for this step.

Further reactions
- (Glc)3 (GlcNAc)2 (Man)9 (PP-Dol)1 + Protein asparagine => Dolichyl diphosphate + (Glc)3 (GlcNAc)2 (Man)9 (Asn)1. Protein asparagine + G00008 <=> Dolichyl diphosphate + G00009 (R05976, EC 2.4.99.18). Catalysed by dolichyl-diphosphooligosaccharide---protein glycosyltransferase: 135498466, 135502999; dolichyl-diphosphooligosaccharide---protein glycosyltransferase subunit 1 (ribophorin I): 135491235; dolichyl-diphosphooligosaccharide---protein glycosyltransferase subunit 2 (ribophorin II): 135503479; dolichyl-diphosphooligosaccharide---protein glycosyltransferase subunit DDOST/WBP1: 135497389; dolichyl-diphosphooligosaccharide---protein glycosyltransferase subunit MAGT1/TUSC3: 135493229; oligosaccharyltransferase complex subunit OSTC: 135501328; dolichyl-diphosphooligosaccharide--protein glycosyltransferase subunit KCP2: 135483838.
- Dolichol => Dolichyl phosphate. CTP + Dolichol <=> CDP + Dolichyl phosphate (R01018, EC 2.7.1.108). Catalysed by dolichol kinase: 135483636.
- GDP-mannose + Dolichyl phosphate => Dolichyl phosphate D-mannose. GDP-mannose + Dolichyl phosphate <=> GDP + Dolichyl phosphate D-mannose (R01009, EC 2.4.1.83). Catalysed by dolichol-phosphate mannosyltransferase: 135495430; dolichol phosphate-mannose biosynthesis regulatory protein: 135501357; dolichol-phosphate mannosyltransferase subunit 3: 135491431.
- (GlcNAc)2 (Man)5 (Asn)1 => (GlcNAc)3 (Man)5 (Asn)1. UDP-N-acetyl-D-glucosamine + G00012 <=> UDP + G00013 (R05983, EC 2.4.1.101). Catalysed by alpha-1,3-mannosyl-glycoprotein beta-1,2-N-acetylglucosaminyltransferase: 135499033.
- Dolichyl diphosphate => Dolichyl phosphate. Dolichyl diphosphate + H2O <=> Dolichyl phosphate + Orthophosphate (R01004, EC 3.6.1.43). Catalysed by dolichyldiphosphatase: 135501657.
- Polyprenol => Dolichol. Dolichol + NADP+ <=> Polyprenol + NADPH + H+ (R12299, EC 1.3.1.94). Catalysed by 3-oxo-5-alpha-steroid 4-dehydrogenase 3 / polyprenol reductase: 135494087.
- Polyprenol => ditrans,polycis-Polyprenal. Polyprenol + NAD+ <=> ditrans,polycis-Polyprenal + NADH + H+ (R13402, EC 1.1.1.441). Catalysed by polyprenol dehydrogenase [NAD(P)H]: 135493741.
- ditrans,polycis-Polyprenal => Dolichal. Dolichal + NADP+ <=> ditrans,polycis-Polyprenal + NADPH + H+ (R13444, EC 1.3.1.94). Catalysed by 3-oxo-5-alpha-steroid 4-dehydrogenase 3 / polyprenol reductase: 135494087.
- Dolichal => Dolichol. Dolichol + NADP+ <=> Dolichal + NADPH + H+ (R13403, EC 1.1.1.441). Catalysed by polyprenol dehydrogenase [NAD(P)H]: 135493741.

Interactions and regulation (reference wiring, genes placed by orthology)
- 135501415 [MAN1B] is linked to 135488034 [MAN1A_C] (relation type not given).
- 135488034 [MAN1A_C] is linked to 135499033 [MGAT1] (relation type not given).

Modules complete in this genome
- N-glycan precursor biosynthesis (M00055)
- N-glycan precursor trimming (M00073)
